Tetrahydrofolate interconversion in Paenibacillus protaetiae

Class: One-carbon metabolism. Proteins placed by automatic annotation (unreviewed entries).

Member: glycine hydroxymethyltransferase (EC 2.1.2.1). Genes: glyA (ET464_16230, A0A4P6F3G7)
  (6R)-5,10-methylene-5,6,7,8-tetrahydrofolate + glycine + H2O = (6S)-5,6,7,8-tetrahydrofolate + L-serine [RHEA:15481]
Member: methylenetetrahydrofolate dehydrogenase (NADP(+)) (EC 1.5.1.5); methenyltetrahydrofolate cyclohydrolase (EC 3.5.4.9). Genes: folD (ET464_07340, A0A4P6ETJ3)
  (6R)-5,10-methylene-5,6,7,8-tetrahydrofolate + NADP(+) = (6R)-5,10-methenyltetrahydrofolate + NADPH [RHEA:22812]
  (6R)-5,10-methenyltetrahydrofolate + H2O = (6R)-10-formyltetrahydrofolate + H(+) [RHEA:23700]
Member: methenyltetrahydrofolate cyclohydrolase (EC 3.5.4.9); methylenetetrahydrofolate dehydrogenase (NADP(+)) (EC 1.5.1.5). Genes: folD (ET464_11670, A0A4P6EVD2)
  (6R)-5,10-methenyltetrahydrofolate + H2O = (6R)-10-formyltetrahydrofolate + H(+) [RHEA:23700]
  (6R)-5,10-methylene-5,6,7,8-tetrahydrofolate + NADP(+) = (6R)-5,10-methenyltetrahydrofolate + NADPH [RHEA:22812]
Other members. Genes: ET464_04860 (A0A4P6ESB1), ET464_05540 (A0A4P6EZ18)
